Organism: Branchiibius hedensis. Proteins placed by automatic annotation (unreviewed entries).

Sub-pathway: UDP-N-acetyl-alpha-D-glucosamine from N-acetyl-alpha-D-glucosamine 1-phosphate
Step 1 of 1: UDP-N-acetylglucosamine diphosphorylase (EC 2.7.7.23); glucosamine-1-phosphate N-acetyltransferase (EC 2.3.1.157). Genes: glmU (SAMN04489750_2468, A0A2Y8ZT12)
  N-acetyl-alpha-D-glucosamine 1-phosphate + UTP + H(+) = UDP-N-acetyl-alpha-D-glucosamine + diphosphate [RHEA:13509]
  alpha-D-glucosamine 1-phosphate + acetyl-CoA = N-acetyl-alpha-D-glucosamine 1-phosphate + CoA + H(+) [RHEA:13725]

Pathway: UDP-N-acetyl-alpha-D-glucosamine biosynthesis (nucleotide-sugar biosynthesis) in Branchiibius hedensis.
